Protein translocation > nucleus > nucleocytoplasmic transport > nuclear pore complex (NPC) > outer ring > scaffold nucleoporin (NUP43)
Digitaria exilis, MapMan bin assignment (PLAZA 5.0)

Identifier: 23.5.1.1.1.6
Parent bin: Protein translocation > nucleus > nucleocytoplasmic transport > nuclear pore complex (NPC) > outer ring

Genes assigned to this bin (2):
- Dexi6A01G0009600
- Dexi6B01G0008400
